Organism: Cutibacterium acnes KPA171202, genome GCF_000008345.1 (Actinomycetota); 9 of 12 orthologous groups of one pathway present.

- AtpA, FoF1-type ATP synthase, alpha subunit (COG0056; EC 7.1.2.2): PPA_RS06265 (WP_002516787.1, 545 aa)
- AtpD, FoF1-type ATP synthase, beta subunit (COG0055; EC 7.1.2.2): PPA_RS06255 (WP_011183821.1, 484 aa)
- AtpG, FoF1-type ATP synthase, gamma subunit (COG0224; EC 7.1.2.2): PPA_RS06260 (WP_002516850.1, 314 aa)
- AtpH, FoF1-type ATP synthase, delta subunit (COG0712; EC 7.1.2.2): PPA_RS06270 (WP_002517837.1, 263 aa)
- AtpC, FoF1-type ATP synthase, epsilon subunit (COG0355; EC 7.1.2.2): PPA_RS06250 (WP_002516827.1, 146 aa)
- AtpB, FoF1-type ATP synthase, membrane subunit a (COG0356; EC 7.1.2.2): PPA_RS06285 (WP_002531356.1, 258 aa)
- AtpF, FoF1-type ATP synthase, membrane subunit b or b' (COG0711; EC 7.1.2.2): PPA_RS06275 (WP_002516771.1, 184 aa)
- AtpE, FoF1-type ATP synthase, membrane subunit c/Archaeal/vacuolar-type H+-ATPase, subunit K (COG0636; EC 7.1.2.2): PPA_RS06280 (WP_002516779.1, 73 aa)
- AtpZ, FoF1-type ATP synthase AtpZ/Atp1/AtpQ subunit, putative Ca2+/Mg2+ transporter (COG5336; EC 7.1.2.2): PPA_RS06290 (WP_002518912.1, 92 aa)
Not found in this genome: AtpI (COG3312), Atp1 (COG5756), AtpR (COG5757)

Pathway or system: FoF1-type ATP synthase.
